A KEGG organism pathway
Organism: Corynebacterium ureicelerivorans (Prokaryotes > Bacteria > Actinomycetota > Corynebacterium)
The steps and any description are KEGG's general ones. This genome's genes are matched to them by orthology.

Reaction sequence 1:
Step 1: L-Aspartate => 4-Phospho-L-aspartate. ATP + L-Aspartate <=> ADP + 4-Phospho-L-aspartate (R00480, EC 2.7.2.4). Catalysed by aspartate kinase: CUREI_00620.
Step 2: 4-Phospho-L-aspartate => L-Aspartate 4-semialdehyde. L-Aspartate 4-semialdehyde + Orthophosphate + NADP+ <=> 4-Phospho-L-aspartate + NADPH + H+ (R02291, EC 1.2.1.11). Catalysed by aspartate-semialdehyde dehydrogenase: CUREI_00625.
Step 3: L-Aspartate 4-semialdehyde => (2S,4S)-4-Hydroxy-2,3,4,5-tetrahydrodipicolinate. L-Aspartate 4-semialdehyde + Pyruvate <=> (2S,4S)-4-Hydroxy-2,3,4,5-tetrahydrodipicolinate + H2O (R10147, EC 4.3.3.7). Catalysed by 4-hydroxy-tetrahydrodipicolinate synthase: CUREI_07235.
Step 4: (2S,4S)-4-Hydroxy-2,3,4,5-tetrahydrodipicolinate => 2,3,4,5-Tetrahydrodipicolinate. 2,3,4,5-Tetrahydrodipicolinate + NAD+ + H2O <=> (2S,4S)-4-Hydroxy-2,3,4,5-tetrahydrodipicolinate + NADH + H+ (R04198, EC 1.17.1.8). Catalysed by 4-hydroxy-tetrahydrodipicolinate reductase: CUREI_07245. Alternatively: 2,3,4,5-Tetrahydrodipicolinate + NADP+ + H2O <=> (2S,4S)-4-Hydroxy-2,3,4,5-tetrahydrodipicolinate + NADPH + H+ (R04199, EC 1.17.1.8). Catalysed by 4-hydroxy-tetrahydrodipicolinate reductase: CUREI_07245.
Step 5: 2,3,4,5-Tetrahydrodipicolinate => N-Succinyl-2-L-amino-6-oxoheptanedioate. Succinyl-CoA + 2,3,4,5-Tetrahydrodipicolinate + H2O <=> CoA + N-Succinyl-2-L-amino-6-oxoheptanedioate (R04365, EC 2.3.1.117). Catalysed by 2,3,4,5-tetrahydropyridine-2,6-dicarboxylate N-succinyltransferase: CUREI_04680.
Step 6: N-Succinyl-2-L-amino-6-oxoheptanedioate <=> N-Succinyl-LL-2,6-diaminoheptanedioate. N-Succinyl-LL-2,6-diaminoheptanedioate + 2-Oxoglutarate <=> N-Succinyl-2-L-amino-6-oxoheptanedioate + L-Glutamate (R04475, EC 2.6.1.17). Catalysed by acetylornithine/N-succinyldiaminopimelate aminotransferase: argD (CUREI_05750).
Step 7: N-Succinyl-LL-2,6-diaminoheptanedioate => LL-2,6-Diaminoheptanedioate. N-Succinyl-LL-2,6-diaminoheptanedioate + H2O <=> Succinate + LL-2,6-Diaminoheptanedioate (R02734, EC 3.5.1.18). Catalysed by succinyl-diaminopimelate desuccinylase: CUREI_04695.
Step 8: LL-2,6-Diaminoheptanedioate <=> meso-2,6-Diaminoheptanedioate (R02735, EC 5.1.1.7). Catalysed by diaminopimelate epimerase: CUREI_07115.
Step 9: meso-2,6-Diaminoheptanedioate => L-Lysine. meso-2,6-Diaminoheptanedioate <=> L-Lysine + CO2 (R00451, EC 4.1.1.20). Catalysed by diaminopimelate decarboxylase: CUREI_04990, CUREI_05460.

Further reactions:
  meso-2,6-Diaminoheptanedioate => UDP-N-acetylmuramoyl-L-alanyl-gamma-D-glutamyl-meso-2,6-diaminopimelate. ATP + UDP-N-acetylmuramoyl-L-alanyl-D-glutamate + meso-2,6-Diaminoheptanedioate <=> ADP + Orthophosphate + UDP-N-acetylmuramoyl-L-alanyl-gamma-D-glutamyl-meso-2,6-diaminopimelate (R02788, EC 6.3.2.13). Catalysed by UDP-N-acetylmuramoyl-L-alanyl-D-glutamate--2,6-diaminopimelate ligase: CUREI_07930.
  UDP-N-acetylmuramoyl-L-alanyl-gamma-D-glutamyl-meso-2,6-diaminopimelate => UDP-N-acetylmuramoyl-L-alanyl-D-glutamyl-6-carboxy-L-lysyl-D-alanyl-D-alanine. ATP + UDP-N-acetylmuramoyl-L-alanyl-gamma-D-glutamyl-meso-2,6-diaminopimelate + D-Alanyl-D-alanine <=> ADP + Orthophosphate + UDP-N-acetylmuramoyl-L-alanyl-D-glutamyl-6-carboxy-L-lysyl-D-alanyl-D-alanine (R04617, EC 6.3.2.10). Catalysed by UDP-N-acetylmuramoyl-tripeptide--D-alanyl-D-alanine ligase: CUREI_07925.
  L-Homoserine <=> L-Aspartate 4-semialdehyde. L-Homoserine + NAD+ <=> L-Aspartate 4-semialdehyde + NADH + H+ (R01773, EC 1.1.1.3). Catalysed by homoserine dehydrogenase: CUREI_04995.
  L-Homoserine <=> L-Aspartate 4-semialdehyde. L-Homoserine + NADP+ <=> L-Aspartate 4-semialdehyde + NADPH + H+ (R01775, EC 1.1.1.3). Catalysed by homoserine dehydrogenase: CUREI_04995.

Name of this pathway: Lysine biosynthesis - Corynebacterium ureicelerivorans
KEGG pathway cuv00300
Class: Metabolism > Amino acid metabolism

Modules complete in this genome:
  Lysine biosynthesis, succinyl-DAP pathway, aspartate => lysine (M00016)
